Organism: Setaria viridis
Source: MapMan bin assignment (PLAZA 5.0)

Genes assigned to this bin (2):
- LOC117847599 (uncharacterized LOC117847599)
- LOC117851646 (uncharacterized LOC117851646)

MapMan bin: RNA biosynthesis > RNA polymerase III-dependent transcription > TFIIIb transcription factor complex > component BDP1
Identifier: 15.4.3.2
Parent bin: RNA biosynthesis > RNA polymerase III-dependent transcription > TFIIIb transcription factor complex
